Tetrahydrofolate biosynthesis in Candidatus Fukatsuia symbiotica

Class: Cofactor biosynthesis. Proteins placed by automatic annotation (unreviewed entries).

Sub-pathway: 2-amino-4-hydroxy-6-hydroxymethyl-7,8-dihydropteridine diphosphate from 7,8-dihydroneopterin triphosphate
Step 3 of 4: dihydroneopterin aldolase (EC 4.1.2.25); 7,8-dihydroneopterin epimerase (EC 5.1.99.8). Genes: folB (CCS41_07345, A0A2U8I596)
  7,8-dihydroneopterin = 6-hydroxymethyl-7,8-dihydropterin + glycolaldehyde [RHEA:10540]
  7,8-dihydroneopterin = 7,8-dihydromonapterin [RHEA:45328]

Sub-pathway: 7,8-dihydrofolate from 2-amino-4-hydroxy-6-hydroxymethyl-7,8-dihydropteridine diphosphate and 4-aminobenzoate
Step 1 of 2: dihydropteroate synthase (EC 2.5.1.15). Genes: CCS41_01165 (A0A2U8I2U0)
  (7,8-dihydropterin-6-yl)methyl diphosphate + 4-aminobenzoate = 7,8-dihydropteroate + diphosphate [RHEA:19949]
Step 2 of 2: tetrahydrofolate synthase (EC 6.3.2.17); dihydrofolate synthase (EC 6.3.2.12). Genes: CCS41_04040 (A0A2U8I3X0)
  (6S)-5,6,7,8-tetrahydrofolyl-(gamma-L-Glu)(n) + L-glutamate + ATP = (6S)-5,6,7,8-tetrahydrofolyl-(gamma-L-Glu)(n+1) + ADP + phosphate + H(+) [RHEA:10580]
  7,8-dihydropteroate + L-glutamate + ATP = 7,8-dihydrofolate + ADP + phosphate + H(+) [RHEA:23584]
  10-formyltetrahydrofolyl-(gamma-L-Glu)(n) + L-glutamate + ATP = 10-formyltetrahydrofolyl-(gamma-L-Glu)(n+1) + ADP + phosphate + H(+) [RHEA:51904]
  (6R)-5,10-methylenetetrahydrofolyl-(gamma-L-Glu)(n) + L-glutamate + ATP = (6R)-5,10-methylenetetrahydrofolyl-(gamma-L-Glu)(n+1) + ADP + phosphate + H(+) [RHEA:51912]

Sub-pathway: 5,6,7,8-tetrahydrofolate from 7,8-dihydrofolate
Step 1 of 1: dihydrofolate reductase (EC 1.5.1.3). Genes: folA (CCS41_08470, A0A2U8IAU9)
  (6S)-5,6,7,8-tetrahydrofolate + NADP(+) = 7,8-dihydrofolate + NADPH + H(+) [RHEA:15009]

Not placed at a step:
Other members. Genes: folK (CCS41_06935, A0A2U8I525)
